Lysine biosynthesis in Acidipropionibacterium acidipropionici ATCC 4875

Genome GCF_000310065.1 (Actinomycetota); 8 of 12 orthologous groups present.

- MetL1, Aspartate kinase (COG0527; EC 2.7.2.4): PACID_RS03040 (WP_015069374.1, 424 aa)
- DapA, 4-hydroxy-tetrahydrodipicolinate synthase (COG0329; EC 4.3.3.7): PACID_RS05775 (WP_015069906.1, 293 aa)
- DapB, 4-hydroxy-tetrahydrodipicolinate reductase (COG0289; EC 1.17.1.8): PACID_RS10650 (WP_015070853.1, 246 aa)
- DapD, Tetrahydrodipicolinate N-succinyltransferase (COG2171; EC 2.3.1.117): PACID_RS05720 (WP_015069896.1, 318 aa)
- AbgB, N-acetyldiaminopimelate deacetylase (COG1473; EC 3.5.1.47): PACID_RS00855 (WP_015068945.1, 421 aa)
- DapF, Diaminopimelate epimerase (COG0253; EC 5.1.1.7): PACID_RS07850 (WP_028701590.1, 275 aa)
- LysA, Diaminopimelate decarboxylase (COG0019; EC 4.1.1.20): PACID_RS01920 (WP_015069153.1, 569 aa), PACID_RS09675 (WP_015070672.1, 473 aa)
- ARO8, 2-aminoadipate aminotransferase (COG1167; EC 2.6.1.39): PACID_RS02020 (WP_041707385.1, 459 aa), PACID_RS09135 (WP_036938425.1, 458 aa), PACID_RS12735 (WP_015071272.1, 421 aa), PACID_RS14715 (WP_015071672.1, 447 aa), PACID_RS15245 (WP_015071776.1, 421 aa), PACID_RS16630 (WP_015072067.1, 444 aa)
Not found in this genome: Asd (COG0136), LysX (COG0189), Lys2b (COG3320), Saccharopine reductase (COG1748)
